Organism: Christensenella minuta. Proteins placed by automatic annotation (unreviewed entries).

Sub-pathway: L-leucine from 3-methyl-2-oxobutanoate
Step 1 of 4: 2-isopropylmalate synthase (EC 2.3.3.13). Genes: leuA (HMPREF3293_03025, A0A136Q109)
  3-methyl-2-oxobutanoate + acetyl-CoA + H2O = (2S)-2-isopropylmalate + CoA + H(+) [RHEA:21524]
Step 2 of 4: 3-isopropylmalate dehydratase (EC 4.2.1.33). Genes: leuC (HMPREF3293_03023, A0A136Q101), leuD (HMPREF3293_03022, A0A136Q160)
  (2R,3S)-3-isopropylmalate = (2S)-2-isopropylmalate [RHEA:32287]
Step 3 of 4: 3-isopropylmalate dehydrogenase (EC 1.1.1.85). Genes: leuB (HMPREF3293_02531, A0A136Q186)
  (2R,3S)-3-isopropylmalate + NAD(+) = 4-methyl-2-oxopentanoate + CO2 + NADH [RHEA:32271]
Step 4 of 4: branched-chain-amino-acid transaminase (EC 2.6.1.42). Genes: HMPREF3293_02625 (A0A136Q209)
  L-valine + 2-oxoglutarate = 3-methyl-2-oxobutanoate + L-glutamate [RHEA:24813]
  L-leucine + 2-oxoglutarate = 4-methyl-2-oxopentanoate + L-glutamate [RHEA:18321]
  L-isoleucine + 2-oxoglutarate = (S)-3-methyl-2-oxopentanoate + L-glutamate [RHEA:24801]

Pathway: L-leucine biosynthesis (amino-acid biosynthesis) in Christensenella minuta.
